# Chromatin organisation > nucleosome remodeling > other chromatin remodeling activities > SSO1653-like group > chromatin remodeling factor (SHPRH)

Organism: Davidia involucrata
Source: MapMan bin assignment (PLAZA 5.0)

Genes assigned to this bin (2):
- Dinv21856
- Dinv32030

Identifier: 12.4.8.2.1
Parent bin: Chromatin organisation > nucleosome remodeling > other chromatin remodeling activities > SSO1653-like group
